FAD biosynthesis in Mycobacterium tuberculosis H37Rv

Class: Cofactor biosynthesis. Proteins placed by automatic annotation (unreviewed entries).

Sub-pathway: FAD from FMN
Step 1 of 1: FAD synthase (EC 2.7.7.2); riboflavin kinase (EC 2.7.1.26). Genes: ribF (Rv2786c, I6X5C9)
  FMN + ATP + H(+) = FAD + diphosphate [RHEA:17237]
  riboflavin + ATP = FMN + ADP + H(+) [RHEA:14357]
